Organism: Algibacter luteus. Proteins placed by automatic annotation (unreviewed entries).

Sub-pathway: (S)-malate from isocitrate
Step 2 of 2: malate synthase (EC 2.3.3.9). Genes: SAMN05216261_0807 (A0A1M6BMB7)
  glyoxylate + acetyl-CoA + H2O = (S)-malate + CoA + H(+) [RHEA:18181]

Pathway: glyoxylate cycle (carbohydrate metabolism) in Algibacter luteus.
